Protoporphyrin-IX biosynthesis in Polaribacter filamentus

Class: Porphyrin-containing compound metabolism. Proteins placed by automatic annotation (unreviewed entries).

Sub-pathway: 5-aminolevulinate from L-glutamyl-tRNA(Glu)
Step 1 of 2: glutamyl-tRNA reductase (EC 1.2.1.70). Genes: hemA (BST83_03400, A0A2S7KUK8)
  (S)-4-amino-5-oxopentanoate + tRNA(Glu) + NADP(+) = L-glutamyl-tRNA(Glu) + NADPH + H(+) [RHEA:12344]
Step 2 of 2: glutamate-1-semialdehyde 2,1-aminomutase (EC 5.4.3.8). Genes: hemL (BST83_03415, A0A2S7L114)
  (S)-4-amino-5-oxopentanoate = 5-aminolevulinate [RHEA:14265]

Sub-pathway: coproporphyrinogen-III from 5-aminolevulinate
Step 1 of 4: porphobilinogen synthase (EC 4.2.1.24). Genes: BST83_03410 (A0A2S7KUK7)
  2 5-aminolevulinate = porphobilinogen + 2 H2O + H(+) [RHEA:24064]

Sub-pathway: protoporphyrin-IX from protoporphyrinogen-IX
Step 1 of 1. Genes: BST83_03380 (A0A2S7KUL3)
  protoporphyrinogen IX + 3 A = protoporphyrin IX + 3 AH2 [RHEA:62000]
